Phosphatidylglycerol biosynthesis in Alginatibacterium sediminis

Class: Phospholipid metabolism. Proteins placed by automatic annotation (unreviewed entries).

Sub-pathway: phosphatidylglycerol from CDP-diacylglycerol
Step 2 of 2: phosphatidylglycerophosphatase (EC 3.1.3.27). Genes: DBZ36_09200 (A0A420ED25)
  a 1,2-diacyl-sn-glycero-3-phospho-(1'-sn-glycero-3'-phosphate) + H2O = a 1,2-diacyl-sn-glycero-3-phospho-(1'-sn-glycerol) + phosphate [RHEA:33751]
